Glycogen degradation in Rahnella contaminans

Class: Glycan degradation. Proteins placed by automatic annotation (unreviewed entries).

Other members. Genes: glgX (GW579_18415, A0A6M2B9Y7)
